Organism: Marinococcus halophilus. Proteins placed by automatic annotation (unreviewed entries).

Sub-pathway: IMP from hypoxanthine
Step 1 of 1: hypoxanthine phosphoribosyltransferase (EC 2.4.2.8). Genes: MHA01_27080 (A0A510Y9G0)
  GMP + diphosphate = guanine + 5-phospho-alpha-D-ribose 1-diphosphate [RHEA:25424]
  IMP + diphosphate = hypoxanthine + 5-phospho-alpha-D-ribose 1-diphosphate [RHEA:17973]

Pathway: IMP biosynthesis via salvage pathway (purine metabolism) in Marinococcus halophilus.
